Citrate cycle (TCA cycle) in Sutterellaceae bacterium 4NBBH2 (metagenomic species pangenome msp_0239)
Subsystem of Gut microbiome atlas model msp_0239, a genome-scale metabolic model of Sutterellaceae bacterium 4NBBH2 (metagenomic species pangenome msp_0239). It holds 10 reactions.
The model file names no subsystems; reactions are grouped by the subsystem or pathway that their identifiers have in BiGG, VMH, KEGG or MetaCyc, so a group may be only a fragment of its pathway.

1. (S)-malate:NAD+ oxidoreductase (rxn00248), EC 1.1.1.37
   NAD + L-Malate ⇌ NADH + Oxaloacetate + H+  (cytosol)

2. Pyruvate:carbon-dioxide ligase (ADP-forming) (rxn00250), EC 6.4.1.1
   ATP + Pyruvate + H2CO3 ⇌ ADP + Phosphate + Oxaloacetate + H+  (cytosol)

3. Citrate oxaloacetate-lyase ((pro-3S)-CH2COO- -> acetyl-CoA) (rxn00256), EC 2.3.3.1, 2.3.3.3, 4.1.3.7
   H2O + Acetyl-CoA + Oxaloacetate → CoA + H+ + Citrate  (cytosol)

4. citrate hydro-lyase (rxn00974), EC 4.2.1.3, 4.2.1.4
   Citrate ⇌ H2O + cis-Aconitate  (cytosol)

5. isocitrate hydro-lyase (rxn01388), EC 4.2.1.3
   Isocitrate ⇌ H2O + cis-Aconitate  (cytosol)

6. (S)-Malate hydro-lyase (rxn00799), EC 4.2.1.2
   L-Malate ⇌ H2O + Fumarate  (cytosol)

7. Succinate:ubiquinone oxidoreductase (rxn06109), EC 1.3.5.1
   Succinate + Q ⇌ Fumarate + QH2  (cytosol)

8. succinyl-CoA:enzyme N6-(dihydrolipoyl)lysine S-succinyltransferase (rxn01872), EC 2.3.1.61
   Succinyl-CoA + Dihydrolipoamide ⇌ CoA + S-Succinyldihydrolipoamide  (cytosol)

9. 2-Oxoglutarate:Thiamin diphosphate 2-oxidoreductase(decarboxylating (rxn00441), EC 1.2.4.2
   2-Oxoglutarate + TPP + H+ → CO2 + 3-Carboxy-1-hydroxypropyl-ThPP  (cytosol)

10. 3-Carboxy-1-hydroxypropyl-ThPP:lipoamde (rxn02376), EC 1.2.4.2
   Lipoamide + 3-Carboxy-1-hydroxypropyl-ThPP → TPP + S-Succinyldihydrolipoamide  (cytosol)